One subsystem of AGORA2 Bacteroides ovatus ERR1204053, a genome-scale metabolic model of Bacteroides ovatus ERR1204053, version 2.01: 21 reactions and 26 genes.

reaction | equation | compartment | EC | gene rule | PMID
D-Fructose 1-Phosphate D-Glyceraldehyde-3-Phosphate-Lyase | D-Fructose 1-phosphate ⇌ Dihydroxyacetone phosphate + D-Glyceraldehyde | cytosol | 4.1.2.13 | ERR1204053.contigs.RAST.CDS.249 | -
L-fuculose 1-phosphate aldolase | L-Fuculose 1-phosphate ⇌ Dihydroxyacetone phosphate + (S)-lactaldehyde | cytosol | 4.1.2.17 | ERR1204053.contigs.RAST.CDS.4308 | -
Rhamnulose-1-phosphate aldolase | L-Rhamnulose 1-phosphate ⇌ Dihydroxyacetone phosphate + (S)-lactaldehyde | cytosol | 4.1.2.19 | ERR1204053.contigs.RAST.CDS.1406 | -
L-fucose isomerase | L-fucose ⇌ L-fuculose | cytosol | 5.3.1.25 | ERR1204053.contigs.RAST.CDS.4309 | -
L-fuculokinase | ATP + L-fuculose → ADP + L-Fuculose 1-phosphate + H+ | cytosol | 2.7.1.51 | ERR1204053.contigs.RAST.CDS.4307 | -
Hexokinase (D-Mannose:ATP) | ATP + D-Mannose → ADP + H+ + D-Mannose 6-phosphate | cytosol | 2.7.1.1, 2.7.1.7 | - | -
Mannose-6-Phosphate Isomerase | D-Mannose 6-phosphate ⇌ D-Fructose 6-phosphate | cytosol | 5.3.1.8 | ERR1204053.contigs.RAST.CDS.1018 or ERR1204053.contigs.RAST.CDS.3606 | -
Phosphomannomutase | D-Mannose 1-phosphate ⇌ D-Mannose 6-phosphate | cytosol | 5.4.2.8 | ERR1204053.contigs.RAST.CDS.3009 | -
Mannose-1-Phosphate Guanylyltransferase (GDP) | GDP + H+ + D-Mannose 1-phosphate → GDP-alpha-D-mannose(2-) + phosphate | cytosol | 2.7.7.22 | ERR1204053.contigs.RAST.CDS.4149 or ERR1204053.contigs.RAST.CDS.4403 | -
GDP-D-Mannose Dehydratase | GDP-alpha-D-mannose(2-) → GDP-4-dehydro-6-deoxy-alpha-D-mannose(2-) + H2O | cytosol | 4.2.1.47 | ERR1204053.contigs.RAST.CDS.2548 | -
GDP-L-Fucose Synthase | GDP-4-dehydro-6-deoxy-alpha-D-mannose(2-) + H+ + NADPH → GDP-L-fucose(2-) + NADP+ | cytosol | 1.1.1.271 | ERR1204053.contigs.RAST.CDS.2547 | -
Alpha-galactosidase (EC 3.2.1.22) | H2O + mannotriose (beta-1,4) ⇌ D-Galactose + Melibiose | cytosol | 3.2.1.22 | ERR1204053.contigs.RAST.CDS.4045 or ERR1204053.contigs.RAST.CDS.1889 or ERR1204053.contigs.RAST.CDS.1052 or ERR1204053.contigs.RAST.CDS.4689 or ERR1204053.contigs.RAST.CDS.4520 | -
D-mannitol dehydrogenase | D-Mannitol + NAD+ ⇌ D-Fructose + H+ + NADH | cytosol | 1.1.1.67, 1.1.1.11 | ERR1204053.contigs.RAST.CDS.630 | -
Hexokinase (D-Fructose:ATP) | ATP + D-Fructose → ADP + D-Fructose 6-phosphate + H+ | cytosol | 2.7.1.1, 2.7.1.4 | ERR1204053.contigs.RAST.CDS.1635 or ERR1204053.contigs.RAST.CDS.3729 or ERR1204053.contigs.RAST.CDS.627 | -
D-psicose 3-epimerase | D-Psicose ⇌ D-Fructose | cytosol | - | - | -
xylose isomerase | D-glucose ⇌ D-Fructose | cytosol | 5.3.1.5 | ERR1204053.contigs.RAST.CDS.3218 | -
Mannuronate reductase | D-Mannonate + NAD+ ⇌ H+ + D-Mannuronic acid + NADH | cytosol | - | - | -
Mannuronate reductase | D-Mannonate + NADP+ ⇌ H+ + D-Mannuronic acid + NADPH | cytosol | - | - | -
L-rhamnose isomerase | L-Rhamnose ⇌ L-Rhamnulose | cytosol | 5.3.1.14 | ERR1204053.contigs.RAST.CDS.1404 | -
rhamnulokinase | ATP + L-Rhamnulose → ADP + H+ + L-Rhamnulose 1-phosphate | cytosol | 2.7.1.5 | ERR1204053.contigs.RAST.CDS.1403 | -
D-Sorbitol Dehydrogenase (D-Fructose Producing) | NAD+ + D-glucitol → D-Fructose + H+ + NADH | cytosol | 1.1.1.14, 1.1.1.15 | ERR1204053.contigs.RAST.CDS.2838 or ERR1204053.contigs.RAST.CDS.650 | -

Subsystem: Fructose and mannose metabolism